L-lysine degradation via saccharopine pathway in Cladophialophora psammophila CBS 110553

Class: Amino-acid degradation. Proteins placed by automatic annotation (unreviewed entries).

Other members. Genes: A1O5_02990 (W9X7B3)
